# RNA biosynthesis > transcriptional regulation > transcriptional co-regulator (Pirin)

Organism: Elaeis guineensis
Source: MapMan bin assignment (PLAZA 5.0)

Genes assigned to this bin (3):
- p5.00_sc00246_p0010
- p5.00_sc01111_p0001
- p5.00_sc00055_p0026

Identifier: 15.5.54
Parent bin: RNA biosynthesis > transcriptional regulation
